MapMan bin: Phytohormone action > brassinosteroid > perception and signal transduction > transcription factor (BES/BZR)
Species: Oryza sativa ssp. japonica
Database: MapMan bin assignment (PLAZA 5.0)
Identifier: 11.3.2.4
Parent bin: Phytohormone action > brassinosteroid > perception and signal transduction

Genes assigned to this bin (5):
LOC4341270 LOC4327076 LOC9267338 LOC4343719 LOC112937942
